L-valine biosynthesis in Mycolicibacterium vaccae ATCC 25954

Class: Amino-acid biosynthesis. Proteins placed by automatic annotation (unreviewed entries).

Sub-pathway: L-valine from pyruvate
Step 1 of 4: acetolactate synthase (EC 2.2.1.6). Genes: MVAC_21578 (K0UI37), MVAC_11922 (K0URX2), MVAC_20218 (K0UWB2), ilvH (MVAC_11917, K0UX12), MVAC_02781 (K0UZA5), MVAC_05902 (K0V9M2), MVAC_00010 (K0VNV3)
  2 pyruvate + H(+) = (2S)-2-acetolactate + CO2 [RHEA:25249]
Step 2 of 4: ketol-acid reductoisomerase (NADP(+)) (EC 1.1.1.86); ketol-acid reductoisomerase [NAD(P)(+)] (EC 1.1.1.383). Genes: ilvC (MVAC_11912, K0VES1)
  (2R)-2,3-dihydroxy-3-methylbutanoate + NADP(+) = (2S)-2-acetolactate + NADPH + H(+) [RHEA:22068]
  (2R,3R)-2,3-dihydroxy-3-methylpentanoate + NADP(+) = (S)-2-ethyl-2-hydroxy-3-oxobutanoate + NADPH + H(+) [RHEA:13493]
Step 3 of 4: dihydroxy-acid dehydratase (EC 4.2.1.9). Genes: MVAC_19838 (K0UPT1)
  (2R)-2,3-dihydroxy-3-methylbutanoate = 3-methyl-2-oxobutanoate + H2O [RHEA:24809]
Step 4 of 4: branched-chain-amino-acid transaminase (EC 2.6.1.42). Genes: MVAC_14993 (K0UNX9)
  L-isoleucine + 2-oxoglutarate = (S)-3-methyl-2-oxopentanoate + L-glutamate [RHEA:24801]
  L-valine + 2-oxoglutarate = 3-methyl-2-oxobutanoate + L-glutamate [RHEA:24813]
  L-leucine + 2-oxoglutarate = 4-methyl-2-oxopentanoate + L-glutamate [RHEA:18321]
